RNA biosynthesis > RNA polymerase II-dependent transcription > transcription initiation > SNAP snRNA transcription factor complex > component SNAPC1
Oryza sativa ssp. indica, MapMan bin assignment (PLAZA 5.0)

Identifier: 15.3.3.7.1
Parent bin: RNA biosynthesis > RNA polymerase II-dependent transcription > transcription initiation > SNAP snRNA transcription factor complex

Genes assigned to this bin (1):
- OsR498G1018968500.01
